MapMan bin: Protein homeostasis > ubiquitin-proteasome system > membrane-associated protein degradation > chloroplast-associated protein degradation (CHLORAD) > E3 ubiquitin protein ligase (SP1)
Species: Oryza sativa Japonica Group
Database: MapMan bin assignment (MapMan store resource 541)
Identifier: 19.2.4.3.1
Parent bin: Protein homeostasis > ubiquitin-proteasome system > membrane-associated protein degradation > chloroplast-associated protein degradation (CHLORAD)

Genes assigned to this bin (1):
- LOC4344112 (E3 ubiquitin-protein ligase SP1)
